A KEGG organism pathway
Organism: Thermophilibacter immobilis (Prokaryotes > Bacteria > Actinomycetota > Thermophilibacter)
Derived from the reference map by orthology, which does not show that the pathway is active here.
Only part of this genome's gene assignments is listed here.

Reactions:
- (3S)-3-Hydroxyadipyl-CoA => 3-Oxoadipyl-CoA. (3S)-3-Hydroxyadipyl-CoA + NAD+ <=> 3-Oxoadipyl-CoA + NADH + H+ (R06941, EC 1.1.1.157). Catalysed by 3-hydroxybutyryl-CoA dehydrogenase: INP52_06780, INP52_08285.
- trans-Cinnamate => Phenylpropanoate. Phenylpropanoate + NAD+ <=> trans-Cinnamate + NADH + H+ (R02252, EC 1.3.1.31). Catalysed by 2-enoate reductase: INP52_04800.
- Phenylpyruvate <=> L-Phenylalanine. L-Phenylalanine + 2-Oxoglutarate <=> Phenylpyruvate + L-Glutamate (R00694, EC 2.6.1.1, 2.6.1.9). Catalysed by histidinol-phosphate aminotransferase: hisC (INP52_03465); aspartate aminotransferase: INP52_00545.

This pathway is Phenylalanine metabolism - Thermophilibacter immobilis.
KEGG pathway tio00360
Class: Metabolism > Amino acid metabolism
